A KEGG organism pathway
Organism: Lacinutrix neustonica (Prokaryotes > Bacteria > Bacteroidota > Lacinutrix)
Genes are placed on KEGG's reference pathway by orthology. The organism may not use every step.

Reactions
Palmitoyl-CoA => trans-Hexadec-2-enoyl-CoA. Palmitoyl-CoA + FAD <=> trans-Hexadec-2-enoyl-CoA + FADH2 (R01279, EC 1.3.8.7, 1.3.8.8). Catalysed by acyl-CoA dehydrogenase: N7U66_05575; long-chain-acyl-CoA dehydrogenase: N7U66_01730.
(S)-3-Hydroxyhexadecanoyl-CoA <=> 3-Oxopalmitoyl-CoA. (S)-3-Hydroxyhexadecanoyl-CoA + NAD+ <=> 3-Oxopalmitoyl-CoA + NADH + H+ (R04737, EC 1.1.1.35). Catalysed by 3-hydroxyacyl-CoA dehydrogenase: N7U66_06320.
Tetradecanoyl-CoA => trans-Tetradec-2-enoyl-CoA. Tetradecanoyl-CoA + FAD <=> trans-Tetradec-2-enoyl-CoA + FADH2 (R03990, EC 1.3.8.7, 1.3.8.8). Catalysed by acyl-CoA dehydrogenase: N7U66_05575; long-chain-acyl-CoA dehydrogenase: N7U66_01730.
(S)-3-Hydroxytetradecanoyl-CoA <=> 3-Oxotetradecanoyl-CoA. (S)-3-Hydroxytetradecanoyl-CoA + NAD+ <=> 3-Oxotetradecanoyl-CoA + NADH (R04739, EC 1.1.1.35). Catalysed by 3-hydroxyacyl-CoA dehydrogenase: N7U66_06320.
Lauroyl-CoA => 2-trans-Dodecenoyl-CoA. Lauroyl-CoA + FAD <=> 2-trans-Dodecenoyl-CoA + FADH2 (R03857, EC 1.3.8.7, 1.3.8.8). Catalysed by acyl-CoA dehydrogenase: N7U66_05575; long-chain-acyl-CoA dehydrogenase: N7U66_01730.
(S)-3-Hydroxydodecanoyl-CoA <=> 3-Oxododecanoyl-CoA. (S)-3-Hydroxydodecanoyl-CoA + NAD+ <=> 3-Oxododecanoyl-CoA + NADH + H+ (R04741, EC 1.1.1.35). Catalysed by 3-hydroxyacyl-CoA dehydrogenase: N7U66_06320.
Decanoyl-CoA => trans-Dec-2-enoyl-CoA. Decanoyl-CoA + FAD <=> trans-Dec-2-enoyl-CoA + FADH2 (R04754, EC 1.3.8.7, 1.3.8.8). Catalysed by acyl-CoA dehydrogenase: N7U66_05575; long-chain-acyl-CoA dehydrogenase: N7U66_01730.
(S)-Hydroxydecanoyl-CoA <=> 3-Oxodecanoyl-CoA. (S)-Hydroxydecanoyl-CoA + NAD+ <=> 3-Oxodecanoyl-CoA + NADH + H+ (R04743, EC 1.1.1.35). Catalysed by 3-hydroxyacyl-CoA dehydrogenase: N7U66_06320.
Octanoyl-CoA => trans-Oct-2-enoyl-CoA. Octanoyl-CoA + FAD <=> trans-Oct-2-enoyl-CoA + FADH2 (R03777, EC 1.3.8.7, 1.3.8.8). Catalysed by acyl-CoA dehydrogenase: N7U66_05575; long-chain-acyl-CoA dehydrogenase: N7U66_01730.
(S)-3-Hydroxyoctanoyl-CoA <=> 3-Oxooctanoyl-CoA. (S)-3-Hydroxyoctanoyl-CoA + NAD+ <=> 3-Oxooctanoyl-CoA + NADH + H+ (R04745, EC 1.1.1.35). Catalysed by 3-hydroxyacyl-CoA dehydrogenase: N7U66_06320.
Hexanoyl-CoA => trans-Hex-2-enoyl-CoA. Hexanoyl-CoA + FAD <=> trans-Hex-2-enoyl-CoA + FADH2 (R04751, EC 1.3.8.7, 1.3.8.8). Catalysed by acyl-CoA dehydrogenase: N7U66_05575; long-chain-acyl-CoA dehydrogenase: N7U66_01730.
(S)-Hydroxyhexanoyl-CoA <=> 3-Oxohexanoyl-CoA. (S)-Hydroxyhexanoyl-CoA + NAD+ <=> 3-Oxohexanoyl-CoA + NADH + H+ (R04748, EC 1.1.1.35). Catalysed by 3-hydroxyacyl-CoA dehydrogenase: N7U66_06320.
Butanoyl-CoA => Crotonoyl-CoA. Butanoyl-CoA + FAD <=> FADH2 + Crotonoyl-CoA (R01175, EC 1.3.8.7). Catalysed by acyl-CoA dehydrogenase: N7U66_05575.
(S)-3-Hydroxybutanoyl-CoA <=> Acetoacetyl-CoA. (S)-3-Hydroxybutanoyl-CoA + NAD+ <=> Acetoacetyl-CoA + NADH + H+ (R01975, EC 1.1.1.35). Catalysed by 3-hydroxyacyl-CoA dehydrogenase: N7U66_06320.
Hexadecanoic acid <=> Palmitoyl-CoA. ATP + Hexadecanoic acid + CoA <=> AMP + Palmitoyl-CoA + Diphosphate (R01280, EC 6.2.1.3). Catalysed by long-chain-fatty-acid---CoA ligase: N7U66_05520.
Aldehyde <=> Fatty acid. Aldehyde + NAD+ + H2O <=> Fatty acid + NADH + H+ (R00631, EC 1.2.1.3). Catalysed by aldehyde dehydrogenase (NAD+): N7U66_02860.
Fatty acid => omega-Hydroxy fatty acid. Fatty acid + Oxygen + 2 Reduced rubredoxin + 2 H+ <=> omega-Hydroxy fatty acid + 2 Oxidized rubredoxin + H2O (R01347, EC 1.14.15.3). Catalysed by alkane 1-monooxygenase: N7U66_12510.
Reduced rubredoxin + Alkane => Primary alcohol + Oxidized rubredoxin. Alkane + 2 Reduced rubredoxin + Oxygen + 2 H+ <=> 2 Oxidized rubredoxin + Primary alcohol + H2O (R02281, EC 1.14.15.3). Catalysed by alkane 1-monooxygenase: N7U66_12510.

Name of this pathway: Fatty acid degradation - Lacinutrix neustonica
KEGG pathway lnu00071
Class: Metabolism > Lipid metabolism

Modules complete in this genome
beta-Oxidation, acyl-CoA synthesis (M00086)
